Protein modification > glycosylation > N-linked glycosylation > DPMS dolichol-phosphate-mannose synthase complex > catalytic component DPMS1
Brassica rapa, MapMan bin assignment (PLAZA 5.0)

Identifier: 18.1.1.2.1
Parent bin: Protein modification > glycosylation > N-linked glycosylation > DPMS dolichol-phosphate-mannose synthase complex

Genes assigned to this bin (2):
- BraA07t29300Z
- BraA06t24763Z
